A KEGG organism pathway
Organism: Lacinutrix sp. Bg11-31 (Prokaryotes > Bacteria > Bacteroidota > Lacinutrix)
The steps and any description are KEGG's general ones. This genome's genes are matched to them by orthology.

## Reactions
* L-Aspartate => 4-Phospho-L-aspartate. ATP + L-Aspartate <=> ADP + 4-Phospho-L-aspartate (R00480, EC 2.7.2.4). Catalysed by aspartate kinase: CW733_11405, CW733_11760; bifunctional aspartokinase / homoserine dehydrogenase 1: CW733_05355, CW733_15730.
* Sulfate => Adenylyl sulfate. ATP + Sulfate <=> Diphosphate + Adenylyl sulfate (R00529, EC 2.7.7.4). Catalysed by sulfate adenylyltransferase subunit 1: CW733_13860, CW733_15785; sulfate adenylyltransferase subunit 2: CW733_13855, CW733_15780.
* Pyruvate + L-Aspartate 4-semialdehyde => (2S,4S)-4-Hydroxy-2,3,4,5-tetrahydrodipicolinate. L-Aspartate 4-semialdehyde + Pyruvate <=> (2S,4S)-4-Hydroxy-2,3,4,5-tetrahydrodipicolinate + H2O (R10147, EC 4.3.3.7). Catalysed by 4-hydroxy-tetrahydrodipicolinate synthase: CW733_07155.
* (2S,4S)-4-Hydroxy-2,3,4,5-tetrahydrodipicolinate => 2,3,4,5-Tetrahydrodipicolinate. 2,3,4,5-Tetrahydrodipicolinate + NAD+ + H2O <=> (2S,4S)-4-Hydroxy-2,3,4,5-tetrahydrodipicolinate + NADH + H+ (R04198, EC 1.17.1.8). Catalysed by 4-hydroxy-tetrahydrodipicolinate reductase: dapB (CW733_01525).
* (2S,4S)-4-Hydroxy-2,3,4,5-tetrahydrodipicolinate => 2,3,4,5-Tetrahydrodipicolinate. 2,3,4,5-Tetrahydrodipicolinate + NADP+ + H2O <=> (2S,4S)-4-Hydroxy-2,3,4,5-tetrahydrodipicolinate + NADPH + H+ (R04199, EC 1.17.1.8). Catalysed by 4-hydroxy-tetrahydrodipicolinate reductase: dapB.

## Other genes on the map
* CW733_13245: aspartate-semialdehyde dehydrogenase [K00133; EC 1.2.1.11]

The pathway described above: Monobactam biosynthesis - Lacinutrix sp. Bg11-31
KEGG pathway laci00261
Class: Metabolism > Biosynthesis of other secondary metabolites

Monobactams are beta-lactam antibiotics containing a monocyclic beta-lactam nucleus, which is structurally different from penicillin and cephalosporin core structures with another fused ring. This diagram shows biosynthesis of nocardicin A, a naturally occurring monobactam, via the pentapeptide formed by condensation of L-4-hydroxyphenylglycine (L-pHPG), L-arginine and L-serine. Other naturally occurring monobactams are also shown but the biosynthetic pathway is not yet fully characterized. Sulfazecin and other 3-aminomonobactamic acid derivatives are derived from serine or threonine, and tabtoxinine-beta-lactam is a phytotoxin. Aztreonam, a synthetic monobactam originally isolated as SQ 26,180 from Chromobacterium violaceum, is the first clinically used monobactam.
